GMP biosynthesis in Pomacea canaliculata

Class: Purine metabolism. Proteins placed by automatic annotation (unreviewed entries).

Other members. Genes: C0Q70_04086 (A0A2T7PUJ3)
